One subsystem of EMBL GEMs Streptomyces yeochonensis CN732, a genome-scale metabolic model of Streptomyces yeochonensis CN732: 6 reactions and 5 genes.
The model file names no subsystems; reactions are grouped by the subsystem or pathway that their identifiers have in BiGG, VMH, KEGG or MetaCyc, so a group may be only a fragment of its pathway.

- L-Lysine + O2 → CO2 + H+ + H2O + 5-Aminopentanamide in the cytosol. Lysine oxygenase (EC 1.13.12.2), encoded by WP_051950831.1.
- H2O + 5-Aminopentanamide → 5-Aminopentanoate + Ammonia in the cytosol. APENTAMAH (EC 3.5.1.30), no gene assigned.
- 2-Oxoglutarate + 5-Aminopentanoate ⇌ L-Glutamate + 5-Oxopentanoate in the cytosol. 5-aminopentanoate:2-oxoglutarate aminotransferase (EC 2.6.1.48), no gene assigned.
- H2O + Nicotinamide adenine dinucleotide + 5-Oxopentanoate → 2 H+ + Nicotinamide adenine dinucleotide - reduced + Glutarate in the cytosol. Glutarate-semialdehyde:NAD+ oxidoreductase (EC 1.2.1.20), encoded by WP_037910665.1 or WP_037917548.1 or WP_051952041.1.
- ATP + Coenzyme A + Glutarate → ADP + Phosphate + Glutaryl-CoA in the cytosol. Glutaryl-CoA synthetase (EC 6.2.1.6), no gene assigned.
- Flavin adenine dinucleotide oxidized + H+ + Glutaryl-CoA → Crotonoyl-CoA + CO2 + Flavin adenine dinucleotide reduced in the cytosol. Glutaryl-CoA dehydrogenase (citosol) (EC 1.3.99.7), encoded by WP_037908046.1.

Subsystem: Lysine metabolism